Acetyl-CoA biosynthesis in Arenibacter palladensis

Class: Metabolic intermediate biosynthesis. Proteins placed by automatic annotation (unreviewed entries).

Sub-pathway: acetyl-CoA from acetate
Step 1 of 2: acetate kinase (EC 2.7.2.1). Genes: ackA (SAMN03080594_103260, A0A1M5AJD4)
  acetate + ATP = acetyl phosphate + ADP [RHEA:11352]
Step 2 of 2: phosphate acetyltransferase (EC 2.3.1.8). Genes: SAMN03080594_103259 (A0A1M5AIP8)
  acetyl-CoA + phosphate = acetyl phosphate + CoA [RHEA:19521]
